TRIF (TICAM1)-mediated TLR4 signaling

Organism: Mus musculus
Source: Reactome R-MMU-937061; GO: TRIF-dependent toll-like receptor signaling pathway (GO:0035666)

Inferred computationally, by protein orthology, from the curated human pathway; names of forms and residue numbers follow that pathway's proteins.

PMID: 14517278, 28427457, 12855817, 14530355, 14739303, 15814722

Parent pathway: MyD88-independent TLR4 cascade
Sub-pathways:
- Activation of IRF3, IRF7 mediated by TBK1, IKKε (IKBKE)
- TAK1-dependent IKK and NF-kappa-B activation
- TRAF6-mediated induction of TAK1 complex within TLR4 complex
- TRIF-mediated programmed cell death
- IKK complex recruitment mediated by RIP1
- MAP kinase activation

Genes (sub-pathways included) (100): Ager, Alpk1, App, Atf1, Atf2, Birc2, Birc3, Casp8, Cd14, Chuk, Creb1, Cul1, Dusp3, Dusp4, Dusp6, Dusp7, Fadd, Fbxw11, Fos, Hmgb1, Ikbkb, Ikbke, Ikbkg, Irak1, Irak2, Irf3, Irf7, Jun, Lrrc14, Ly96, Map2k3, Map2k4, Map2k6, Map2k7, Map3k7, Map3k8, Mapk1, Mapk10, Mapk11, Mapk14, Mapk3, Mapk7, Mapk8, Mapk9, Mapkapk2, Mapkapk3, N4bp1, Nfkb1, Nfkb2, Nfkbia, Nfkbib, Nkiras1, Nkiras2, Nlrc5, Nlrx1, Nod1, Nod2, Optn, Ppp2ca, Ppp2cb, Ppp2r1a, Ppp2r1b, Ppp2r5d, Ptpn11, Rela, Ripk1, Ripk2, Ripk3, Rps27a, Rps6ka1, Rps6ka2, Rps6ka3, Rps6ka5, S100b, Sarm1, Skp1, Tab1, Tab2, Tab3, Tank, Tbk1, Ticam1, Ticam2, Tifa, Tlr4, Tnip2, Traf2, Traf3, Traf6, Uba52, Ubb, Ubc, Ube2d1, Ube2d2a, Ube2d3, Ube2n, Ube2v1, Usp14, Usp18, Vrk3